Organism: Litoreibacter halocynthiae. Proteins placed by automatic annotation (unreviewed entries).

Sub-pathway: L-kynurenine from L-tryptophan
Step 1 of 2: tryptophan 2,3-dioxygenase (EC 1.13.11.11). Genes: kynA (BDE40_1832, A0A4R7LKA9)
  L-tryptophan + O2 = N-formyl-L-kynurenine [RHEA:24536]

Pathway: L-tryptophan degradation via kynurenine pathway (amino-acid degradation) in Litoreibacter halocynthiae.
